A KEGG organism pathway
Organism: Mycobacterium stomatepiae (Prokaryotes > Bacteria > Actinomycetota > Mycobacterium)
Genes are placed on KEGG's reference pathway by orthology. The organism may not use every step.

Genes:
  gadB (MSTO_27730): glutamate decarboxylase [K01580; EC 4.1.1.15]
  MSTO_01210: 3-deoxy-7-phosphoheptulonate synthase [K01626; EC 2.5.1.54]
  aroG (MSTO_02210): phospho-2-dehydro-3-deoxyheptonate aldolase [K01626; EC 2.5.1.54]
  trpE (MSTO_10990): anthranilate synthase component 1 [K01657; EC 4.1.3.27]
  MSTO_02120: long-chain-fatty-acid--CoA ligase [K01897; EC 6.2.1.3]
  MSTO_21900: o-succinylbenzoate--CoA ligase [K01897; EC 6.2.1.3]
  MSTO_42130: long-chain-fatty-acid--CoA ligase [K01897; EC 6.2.1.3]
  MSTO_46790: hypothetical protein [K01897; EC 6.2.1.3]
  MSTO_46980: acyl-CoA synthetase [K01897; EC 6.2.1.3]
  fadD (MSTO_53160): long-chain-fatty-acid--CoA ligase [K01897; EC 6.2.1.3]
  MSTO_54840: o-succinylbenzoate--CoA ligase [K01897; EC 6.2.1.3]
  MSTO_55570: hypothetical protein [K01897; EC 6.2.1.3]
  MSTO_51940: branched-chain amino acid transport system substrate-binding protein [K01999]
  MSTO_14210: peptide/nickel transport system substrate-binding protein [K02035]
  secA2 (MSTO_07760): preprotein translocase subunit SecA [K03070; EC 7.4.2.8]
  secA1 (MSTO_25480): preprotein translocase subunit SecA [K03070; EC 7.4.2.8]
  secE (MSTO_30100): preprotein translocase subunit SecE [K03073]
  secG (MSTO_12690): preprotein translocase subunit SecG [K03075]
  secY (MSTO_28440): preprotein translocase subunit SecY [K03076]
  ffh (MSTO_18130): signal recognition particle subunit SRP54 [K03106; EC 3.6.5.4]
  ftsY (MSTO_18190): fused signal recognition particle receptor [K03110]
  MSTO_14240: preprotein translocase subunit YajC [K03210]
  yidC (MSTO_39700): YidC/Oxa1 family membrane protein insertase [K03217]
  MSTO_36500: long-chain-fatty-acid---luciferin-component ligase [K06046; EC 6.2.1.19]
  kdpE (MSTO_50790): two-component system, OmpR family, KDP operon response regulator KdpE [K07667]
  MSTO_10770: bacterial/archaeal transporter family-2 protein [K09936]
  dppD (MSTO_43690): oligopeptide transport system ATP-binding protein [K10823, K15583]
  ribG (MSTO_12940): bifunctional diaminohydroxyphosphoribosylaminopyrimidine deaminase/5-amino-6-(5-phosphoribosylamino)uracil reductase [K11752; EC 3.5.4.26, 1.1.1.193]
  dppA (MSTO_43660): oligopeptide transport system substrate-binding protein [K15580]
  dppB (MSTO_43670): oligopeptide transport system permease protein [K15581]
  dppC (MSTO_43680): oligopeptide transport system permease protein [K15582]

This pathway is Quorum sensing - Mycobacterium stomatepiae.
KEGG pathway msto02024
Class: Cellular Processes > Cellular community - prokaryotes
